A KEGG organism pathway
Organism: Pantoea eucrina (Prokaryotes > Bacteria > Enterobacteria > Pantoea)
The steps and any description are KEGG's general ones. This genome's genes are matched to them by orthology.

## Reaction sequence 1
1) L-Aspartate => 4-Phospho-L-aspartate. ATP + L-Aspartate <=> ADP + 4-Phospho-L-aspartate (R00480, EC 2.7.2.4). Catalysed by aspartate kinase: lysC (LAC65_00920); bifunctional aspartokinase / homoserine dehydrogenase 1: thrA (LAC65_02310); bifunctional aspartokinase / homoserine dehydrogenase 2: LAC65_15400.
2) 4-Phospho-L-aspartate => L-Aspartate 4-semialdehyde. L-Aspartate 4-semialdehyde + Orthophosphate + NADP+ <=> 4-Phospho-L-aspartate + NADPH + H+ (R02291, EC 1.2.1.11). Catalysed by aspartate-semialdehyde dehydrogenase: asd (LAC65_00935).
3) L-Aspartate 4-semialdehyde => (2S,4S)-4-Hydroxy-2,3,4,5-tetrahydrodipicolinate. L-Aspartate 4-semialdehyde + Pyruvate <=> (2S,4S)-4-Hydroxy-2,3,4,5-tetrahydrodipicolinate + H2O (R10147, EC 4.3.3.7). Catalysed by 4-hydroxy-tetrahydrodipicolinate synthase: dapA (LAC65_11710).
4) (2S,4S)-4-Hydroxy-2,3,4,5-tetrahydrodipicolinate => 2,3,4,5-Tetrahydrodipicolinate. 2,3,4,5-Tetrahydrodipicolinate + NAD+ + H2O <=> (2S,4S)-4-Hydroxy-2,3,4,5-tetrahydrodipicolinate + NADH + H+ (R04198, EC 1.17.1.8). Catalysed by 4-hydroxy-tetrahydrodipicolinate reductase: dapB (LAC65_02395). Alternatively: 2,3,4,5-Tetrahydrodipicolinate + NADP+ + H2O <=> (2S,4S)-4-Hydroxy-2,3,4,5-tetrahydrodipicolinate + NADPH + H+ (R04199, EC 1.17.1.8). Catalysed by 4-hydroxy-tetrahydrodipicolinate reductase: dapB.
5) 2,3,4,5-Tetrahydrodipicolinate => N-Succinyl-2-L-amino-6-oxoheptanedioate. Succinyl-CoA + 2,3,4,5-Tetrahydrodipicolinate + H2O <=> CoA + N-Succinyl-2-L-amino-6-oxoheptanedioate (R04365, EC 2.3.1.117). Catalysed by 2,3,4,5-tetrahydropyridine-2,6-dicarboxylate N-succinyltransferase: dapD (LAC65_02875).
6) N-Succinyl-2-L-amino-6-oxoheptanedioate <=> N-Succinyl-LL-2,6-diaminoheptanedioate. N-Succinyl-LL-2,6-diaminoheptanedioate + 2-Oxoglutarate <=> N-Succinyl-2-L-amino-6-oxoheptanedioate + L-Glutamate (R04475, EC 2.6.1.17). Catalysed by acetylornithine/N-succinyldiaminopimelate aminotransferase: LAC65_14760.
7) N-Succinyl-LL-2,6-diaminoheptanedioate => LL-2,6-Diaminoheptanedioate. N-Succinyl-LL-2,6-diaminoheptanedioate + H2O <=> Succinate + LL-2,6-Diaminoheptanedioate (R02734, EC 3.5.1.18). Catalysed by succinyl-diaminopimelate desuccinylase: dapE (LAC65_11675).
8) LL-2,6-Diaminoheptanedioate <=> meso-2,6-Diaminoheptanedioate (R02735, EC 5.1.1.7). Catalysed by diaminopimelate epimerase: dapF (LAC65_00485).
9) meso-2,6-Diaminoheptanedioate => L-Lysine. meso-2,6-Diaminoheptanedioate <=> L-Lysine + CO2 (R00451, EC 4.1.1.20). Catalysed by diaminopimelate decarboxylase: lysA (LAC65_12875).

## Further reactions
* meso-2,6-Diaminoheptanedioate => UDP-N-acetylmuramoyl-L-alanyl-gamma-D-glutamyl-meso-2,6-diaminopimelate. ATP + UDP-N-acetylmuramoyl-L-alanyl-D-glutamate + meso-2,6-Diaminoheptanedioate <=> ADP + Orthophosphate + UDP-N-acetylmuramoyl-L-alanyl-gamma-D-glutamyl-meso-2,6-diaminopimelate (R02788, EC 6.3.2.13). Catalysed by UDP-N-acetylmuramoyl-L-alanyl-D-glutamate--2,6-diaminopimelate ligase: murE (LAC65_02560).
* UDP-N-acetylmuramoyl-L-alanyl-gamma-D-glutamyl-meso-2,6-diaminopimelate => UDP-N-acetylmuramoyl-L-alanyl-D-glutamyl-6-carboxy-L-lysyl-D-alanyl-D-alanine. ATP + UDP-N-acetylmuramoyl-L-alanyl-gamma-D-glutamyl-meso-2,6-diaminopimelate + D-Alanyl-D-alanine <=> ADP + Orthophosphate + UDP-N-acetylmuramoyl-L-alanyl-D-glutamyl-6-carboxy-L-lysyl-D-alanyl-D-alanine (R04617, EC 6.3.2.10). Catalysed by UDP-N-acetylmuramoyl-tripeptide--D-alanyl-D-alanine ligase: murF (LAC65_02565).
* L-Homoserine <=> L-Aspartate 4-semialdehyde. L-Homoserine + NAD+ <=> L-Aspartate 4-semialdehyde + NADH + H+ (R01773, EC 1.1.1.3). Catalysed by bifunctional aspartokinase / homoserine dehydrogenase 1: thrA; bifunctional aspartokinase / homoserine dehydrogenase 2: LAC65_15400.
* L-Homoserine <=> L-Aspartate 4-semialdehyde. L-Homoserine + NADP+ <=> L-Aspartate 4-semialdehyde + NADPH + H+ (R01775, EC 1.1.1.3). Catalysed by bifunctional aspartokinase / homoserine dehydrogenase 1: thrA; bifunctional aspartokinase / homoserine dehydrogenase 2: LAC65_15400.

The pathway described above: Lysine biosynthesis - Pantoea eucrina
KEGG pathway per00300
Class: Metabolism > Amino acid metabolism

## Modules complete in this genome
* Lysine biosynthesis, succinyl-DAP pathway, aspartate => lysine (M00016)
